MapMan bin: Protein homeostasis > autophagy > phagophore expansion > ATG8-phosphatidylethanolamine conjugation system
Species: Davidia involucrata
Database: MapMan bin assignment (PLAZA 5.0)
Identifier: 19.3.3.4
Parent bin: Protein homeostasis > autophagy > phagophore expansion
Child terms with annotated genes: Protein homeostasis > autophagy > phagophore expansion > ATG8-phosphatidylethanolamine conjugation system > ubiquitin-fold protein (ATG8) (11); Protein homeostasis > autophagy > phagophore expansion > ATG8-phosphatidylethanolamine conjugation system > ATG8-maturation peptidase (ATG4) (2); Protein homeostasis > autophagy > phagophore expansion > ATG8-phosphatidylethanolamine conjugation system > ATG8-conjugation E2 protein (ATG3) (2)

Protein homeostasis > autophagy > phagophore expansion > ATG8-phosphatidylethanolamine conjugation system > ubiquitin-fold protein (ATG8) (11):
Dinv05427, Dinv43676, Dinv44122, Dinv39714, Dinv21619, Dinv12099, Dinv39127, Dinv40765, Dinv22256, Dinv20057, Dinv13898

Protein homeostasis > autophagy > phagophore expansion > ATG8-phosphatidylethanolamine conjugation system > ATG8-maturation peptidase (ATG4) (2):
- Dinv18636
- Dinv28066

Protein homeostasis > autophagy > phagophore expansion > ATG8-phosphatidylethanolamine conjugation system > ATG8-conjugation E2 protein (ATG3) (2):
Dinv06578, Dinv16851
